Pathway: Flagellar assembly - Rhodothermaceae bacterium RA
KEGG pathway rbar02040
Organism: Rhodothermaceae bacterium RA (Prokaryotes > Bacteria > Rhodothermota > unclassified Rhodothermaceae)
The steps and any description are KEGG's general ones. This genome's genes are matched to them by orthology.
Class: Cellular Processes > Cell motility

## Genes
* AWN76_017595: flagellar hook-basal body complex protein FliE [K02408]
* AWN76_017585: flagellar motor switch protein FliG [K02410]
* AWN76_017580: hypothetical protein [K02411]
* AWN76_017575: EscN/YscN/HrcN family type III secretion system ATPase [K02412; EC 7.4.2.8]
* AWN76_017570: hypothetical protein [K02413]
* AWN76_017465: hypothetical protein [K02415]
* AWN76_017460: flagellar motor switch protein FliM [K02416]
* AWN76_017455: flagellar motor switch protein FliN [K02417]
* AWN76_017450: hypothetical protein [K02418]
* AWN76_017445: flagellar biosynthetic protein FliP [K02419]
* AWN76_017440: flagellar biosynthetic protein FliQ [K02420]
* AWN76_017435: flagellar biosynthetic protein FliR [K02421]
* AWN76_017425: flagellar biosynthesis protein FlhA [K02400]
* AWN76_017430: flagellar biosynthesis protein FlhB [K02401]
* AWN76_017705: flagella basal body P-ring formation protein FlgA [K02386]
* AWN76_017610: flagellar biosynthesis protein FlgB [K02387]
* AWN76_017605: flagellar basal body rod protein FlgC [K02388]
* AWN76_017555: hypothetical protein [K02389]
* AWN76_017545: flagellar biosynthesis protein FlgE [K02390]
* AWN76_017715: flagellar basal-body rod protein FlgF [K02391]
* AWN76_017710: flagellar basal-body rod protein FlgG [K02392]
* AWN76_017700: flagellar biosynthesis protein FlgH [K02393]
* AWN76_017695: flagellar biosynthesis protein FlgI [K02394]
* AWN76_017680: flagellar hook-associated protein FlgK [K02396]
* AWN76_017675: flagellar hook-associated protein 3 [K02397]
* AWN76_017650: flagellin [K02406]
* AWN76_017655: flagellin [K02406]
* AWN76_017660: flagellin [K02406]
* AWN76_017635: flagellar hook protein FliD [K02407]
* AWN76_017640: flagellar biosynthesis protein FliS [K02422]
* AWN76_017475: flagellar motor protein MotA [K02556]
* AWN76_013275: hypothetical protein [K02557]
* AWN76_017470: hypothetical protein [K02557]
* AWN76_015050: RNA polymerase subunit sigma [K03086]
* AWN76_014220: RNA polymerase sigma-54 factor [K03092]
* AWN76_017405: FliA/WhiG family RNA polymerase sigma factor [K02405]
